Organism: Flavobacterium xueshanense. Proteins placed by automatic annotation (unreviewed entries).

Sub-pathway: D-alanine from L-alanine
Step 1 of 1: alanine racemase (EC 5.1.1.1). Genes: SAMN04488131_10272 (A0A1I2AQN2), SAMN04488131_11562 (A0A1I2HV49)
  L-alanine = D-alanine [RHEA:20249]

Pathway: D-alanine biosynthesis (amino-acid biosynthesis) in Flavobacterium xueshanense.
